Fatty acid elongation in Plasmodium chabaudi chabaudi
Subsystem of Path2Models BMID000000140893, a genome-scale metabolic model of Plasmodium chabaudi chabaudi. It holds 5 reactions and 9 genes.
The model assigns no subsystems; reactions are grouped by the KEGG pathway of their KEGG reaction, so a group may be only a fragment of its pathway. Arrows are two-way because the pipeline did not curate directions.

- H(+) + NADPH + 3-oxo-fatty acyl-CoA <-> NADP(+) + (R)-3-hydroxyacyl-CoA in the intracellular. (3R)-3-Hydroxyacyl-CoA:NADP+ oxidoreductase (EC 1.1.1.330, 1.1.1.36), encoded by PC000268_05_0. KEGG R01779.
- H(+) + trans-2,3-didehydroacyl-CoA + NADPH <-> acyl-CoA + NADP(+) in the intracellular. acyl-CoA:NADP+ 2-oxidoreductase (EC 1.3.1.37, 1.3.1.38, 1.3.1.8, 1.3.1.93), encoded by PC000427_01_0. KEGG R00385, R00387.
- H2O + trans-2,3-didehydroacyl-CoA <-> (S)-3-hydroxyacyl-CoA in the intracellular. (3S)-3-Hydroxyacyl-CoA hydro-lyase (EC 4.2.1.134, 4.2.1.17, 4.2.1.74), encoded by PC001216_02_0 or PC301025_00_0. KEGG R02685.
- CoA + 3-oxohexanoyl-CoA <-> acetyl-CoA(4-) + butanoyl-CoA in the intracellular. butanoyl-CoA:acetyl-CoA C-butanoyltransferase (EC 2.3.1.155, 2.3.1.16, 2.3.1.9), encoded by PC000124_03_0 or PC000254_00_0. KEGG R01177.
- H2O + palmitoyl-CoA <-> H(+) + palmitate + CoA in the intracellular. Palmitoyl-CoA hydrolase (EC 3.1.2.2, 3.1.2.22), encoded by PC000053_05_0 or PC000138_00_0 or PC000662_04_0. KEGG R01274.

Genes: PC000268_05_0, PC000427_01_0, PC001216_02_0, PC301025_00_0, PC000124_03_0, PC000254_00_0, PC000053_05_0, PC000138_00_0, PC000662_04_0